Osteoclast differentiation - Pteronotus mesoamericanus (Parnell's mustached bat)
KEGG pathway ppam04380
Organism: Pteronotus mesoamericanus (Parnell's mustached bat) (Eukaryotes > Animals > Mammals > Chiroptera)
Projected from a reference pathway through KEGG orthologs, so not all of it need apply to this organism.
Class: Organismal Systems > Development and regeneration

Interactions and regulation (reference wiring, genes placed by orthology):
  CSF1 activates CSF1R.
  CSF1R indirectly activates GRB2 and PIK3R3 group (PIK3R3, PIK3R1, PIK3R2, PIK3CD, PIK3CA, PIK3CB).
  GRB2 indirectly activates MAPK3/MAPK1.
  PIK3R3 group indirectly activates AKT1/AKT3/AKT2.
  IFNG activates IFNGR1/IFNGR2.
  IFNGR1/IFNGR2 indirectly activates STAT1.
  STAT1 indirectly inhibits TRAF6/TRAF2.
  TRAF6/TRAF2 activates the complex of MAP3K7 + TAB1/TAB2.
  TRAF6/TRAF2 binds LCK/FYN and GAB2.
  TRAF6/TRAF2 indirectly activates RAC1/129078413 [RAC1] and MAP3K14.
  LCK/FYN indirectly activates PIK3R3 group.
  MAP3K14 activates CHUK by phosphorylation.
  CHUK activates RELB/NFKB2 by phosphorylation.
  RELB/NFKB2 induces expression of NFATC1 and IFNB1.
  GAB2 binds PLCG2.
  RAC1/129078413 [RAC1] activates NOX1 group (NOX1, NCF2, NCF1, NCF4, 129083060 [CYBA]).
  IL1A/IL1B activates IL1R1.
  IL1R1 indirectly activates TRAF6/TRAF2.
  CYLD inhibits TRAF6/TRAF2.
  CYLD binds SQSTM1.
  SQSTM1 binds TRAF6/TRAF2.
  TNF activates TNFRSF1A.
  TNFRSF1A activates TRAF6/TRAF2.
  TGFB1/TGFB2 activates TGFBR1/TGFBR2.
  TNFRSF11B inhibits TNFSF11.
  TNFSF11 activates TNFRSF11A.
  TNFRSF11A activates TRAF6/TRAF2.
  TNFRSF11A indirectly activates BTK/TEC.
  TNFRSF11A indirectly activates FCGR1A/129082081 [FCGR2B]/129082082 [FCGR3] and TYROBP by phosphorylation.
  BTK/TEC activates PLCG2 by phosphorylation.
  BTK/TEC binds BLNK/LCP2.
  BLNK/LCP2 binds PLCG2.
  FHL2 inhibits TRAF6/TRAF2.
  MAP3K7 indirectly activates MAP2K1, MAP2K6 and MAP2K7 by phosphorylation.
  MAP3K7 activates IKBKB by phosphorylation.
  IKBKB phosphorylates NFKBIA.
  NFKBIA dissociates from NFKB1/RELA.
  NFKB1/RELA induces expression of NFATC1 and IFNB1.
  MAP2K6 activates MAPK14 group (MAPK14, MAPK13, MAPK12, MAPK11) by phosphorylation.
  MAPK14 group activates FOS group (FOS, FOSL1, FOSL2, FOSB, JUN, JUND, JUNB) by phosphorylation.
  FOS group induces expression of NFATC1, IFNB1, CTSK/129076831 [CTSK], ACP5, CALCR and ITGB3.
  MAP2K7 activates MAPK9/MAPK8/MAPK10 by phosphorylation.
  MAPK9/MAPK8/MAPK10 activates FOS group by phosphorylation.
  The complex of OSCAR group (OSCAR, 129082463 [LILR], 129082464 [LILR], 129082471 [LILR], 129082476 [LILR], 129082483 [LILR]) + FCGR1A/129082081 [FCGR2B]/129082082 [FCGR3] binds SYK.
  SYK activates BLNK/LCP2 by phosphorylation.
  The complex of TREM2 + TYROBP binds SYK.
  Hydrogen peroxide indirectly activates MAPK14 group and MAPK9/MAPK8/MAPK10.
  PPP3CB group (PPP3CB, PPP3CC, PPP3CA, PPP3R2, PPP3R1) activates NFATC1 by dephosphorylation.
  NFATC1 induces expression of CTSK/129076831 [CTSK], ACP5, CALCR and ITGB3.
  IFNB1 activates IFNAR1/IFNAR2.
  IFNAR1/IFNAR2 binds JAK1/TYK2.
  JAK1/TYK2 activates STAT1/STAT2 by phosphorylation.
  STAT1/STAT2 binds IRF9.
  IRF9 indirectly inhibits FOS.
  SOCS1/SOCS3 binds JAK1/TYK2.
  CAMK4 activates CREB1 by phosphorylation.
  CREB1 induces expression of CTSK/129076831 [CTSK], ACP5, CALCR, ITGB3 and FOS.
  PPARG induces expression of FOS.

Genes:
  PIK3CD (129075675): phosphatidylinositol 4,5-bisphosphate 3-kinase catalytic subunit delta isoform isoform X1 [K00922; EC 2.7.1.153]
  PIK3CA (129076577): phosphatidylinositol 4,5-bisphosphate 3-kinase catalytic subunit alpha isoform [K00922; EC 2.7.1.153]
  PIK3CB (129088291): phosphatidylinositol 4,5-bisphosphate 3-kinase catalytic subunit beta isoform [K00922; EC 2.7.1.153]
  CTSK (129076823): cathepsin K [K01371; EC 3.4.22.38]
  129076831: LOW QUALITY PROTEIN: cathepsin K-like [K01371; EC 3.4.22.38]
  NFKB1 (129085322): nuclear factor NF-kappa-B p105 subunit isoform X1 [K02580]
  PIK3R3 (129069407): phosphatidylinositol 3-kinase regulatory subunit gamma isoform X1 [K02649]
  PIK3R1 (129074590): phosphatidylinositol 3-kinase regulatory subunit alpha isoform X1 [K02649]
  PIK3R2 (129074969): phosphatidylinositol 3-kinase regulatory subunit beta [K02649]
  TNF (129066972): tumor necrosis factor [K03156]
  TNFRSF1A (129071418): tumor necrosis factor receptor superfamily member 1A [K03158]
  TRAF2 (129079528): TNF receptor-associated factor 2 [K03173; EC 2.3.2.27]
  TRAF6 (129080456): TNF receptor-associated factor 6 [K03175; EC 2.3.2.27]
  PPP3CB (129069877): serine/threonine-protein phosphatase 2B catalytic subunit beta isoform isoform X1 [K04348; EC 3.1.3.16]
  PPP3CC (129075010): serine/threonine-protein phosphatase 2B catalytic subunit gamma isoform isoform X1 [K04348; EC 3.1.3.16]
  PPP3CA (129085325): protein phosphatase 3 catalytic subunit alpha isoform X1 [K04348; EC 3.1.3.16]
  GRB2 (129086587): growth factor receptor-bound protein 2 [K04364]
  MAP2K1 (129064157): dual specificity mitogen-activated protein kinase kinase 1 [K04368; EC 2.7.12.2]
  MAPK3 (129078069): mitogen-activated protein kinase 3 [K04371; EC 2.7.11.24]
  MAPK1 (129086248): mitogen-activated protein kinase 1 [K04371; EC 2.7.11.24]
  FOS (129065732): protein c-Fos [K04379]
  IL1A (129072125): interleukin-1 alpha [K04383]
  IL1R1 (129074255): interleukin-1 receptor type 1 isoform X1 [K04386]
  TGFBR2 (129088202): TGF-beta receptor type-2 [K04388; EC 2.7.11.30]
  RAC1 (129068140): ras-related C3 botulinum toxin substrate 1 isoform X1 [K04392]
  129078413: ras-related C3 botulinum toxin substrate 1-like [K04392]
  TAB1 (129077831): TGF-beta-activated kinase 1 and MAP3K7-binding protein 1 isoform X1 [K04403]
  TAB2 (129067833): TGF-beta-activated kinase 1 and MAP3K7-binding protein 2 [K04404]
  MAP3K7 (129067639): mitogen-activated protein kinase kinase kinase 7 isoform X1 [K04427; EC 2.7.11.25]
  MAP2K7 (129078555): dual specificity mitogen-activated protein kinase kinase 7 isoform X1 [K04431; EC 2.7.12.2]
  MAP2K6 (129070245): dual specificity mitogen-activated protein kinase kinase 6 isoform X1 [K04433; EC 2.7.12.2]
  MAPK9 (129065007): mitogen-activated protein kinase 9 isoform X1 [K04440; EC 2.7.11.24]
  MAPK8 (129069687): mitogen-activated protein kinase 8 isoform X1 [K04440; EC 2.7.11.24]
  MAPK10 (129085376): mitogen-activated protein kinase 10 isoform X1 [K04440; EC 2.7.11.24]
  MAPK14 (129067412): mitogen-activated protein kinase 14 isoform X1 [K04441; EC 2.7.11.24]
  MAPK13 (129067413): mitogen-activated protein kinase 13 [K04441; EC 2.7.11.24]
  MAPK12 (129068299): mitogen-activated protein kinase 12 [K04441; EC 2.7.11.24]
  MAPK11 (129068300): mitogen-activated protein kinase 11 [K04441; EC 2.7.11.24]
  NFATC1 (129078786): nuclear factor of activated T-cells, cytoplasmic 1 isoform X1 [K04446]
  JUN (129070771): transcription factor Jun [K04448]
  JUND (129074845): transcription factor JunD [K04449]
  AKT1 (129066231): RAC-alpha serine/threonine-protein kinase [K04456; EC 2.7.11.1]
  AKT3 (129073033): RAC-gamma serine/threonine-protein kinase [K04456; EC 2.7.11.1]
  AKT2 (129076641): RAC-beta serine/threonine-protein kinase [K04456; EC 2.7.11.1]
  MAP3K14 (129086451): mitogen-activated protein kinase kinase kinase 14 [K04466; EC 2.7.11.25]
  CHUK (129077110): inhibitor of nuclear factor kappa-B kinase subunit alpha isoform X1 [K04467; EC 2.7.11.10]
  NFKB2 (129077297): nuclear factor NF-kappa-B p100 subunit isoform X1 [K04469]
  FOSL1 (129068385): fos-related antigen 1 isoform X1 [K04502]
  IL1B (129072126): interleukin-1 beta [K04519]
  CALCR (129063509): calcitonin receptor [K04576]
  TGFBR1 (129079398): TGF-beta receptor type-1 [K04674; EC 2.7.11.30]
  IFNG (129076046): interferon gamma [K04687]
  IRF9 (129074057): interferon regulatory factor 9 [K04693]
  SOCS1 (129083397): suppressor of cytokine signaling 1 [K04694]
  SOCS3 (129086506): suppressor of cytokine signaling 3 [K04696]
  NFKBIA (129082066): NF-kappa-B inhibitor alpha [K04734]
  RELA (129068571): transcription factor p65 [K04735]
  ITPR1 (129087685): inositol 1,4,5-trisphosphate receptor type 1 isoform X1 [K04958]
  ITPR2 (129084965): inositol 1,4,5-trisphosphate receptor type 2 [K04959]
  ITPR3 (129067386): inositol 1,4,5-trisphosphate receptor type 3 [K04960]
  CSF1R (129066552): macrophage colony-stimulating factor 1 receptor [K05090; EC 2.7.10.1]
  IFNAR1 (129074194): interferon alpha/beta receptor 1 [K05130]
  IFNAR2 (129074177): interferon alpha/beta receptor 2 isoform X1 [K05131]
  IFNGR1 (129067802): interferon gamma receptor 1 isoform X1 [K05132]
  IFNGR2 (129072512): interferon gamma receptor 2 [K05133]
  TNFRSF11A (129078598): tumor necrosis factor receptor superfamily member 11A [K05147]
  TNFRSF11B (129084069): tumor necrosis factor receptor superfamily member 11B [K05148]
  IFNB1 (129078454): interferon beta [K05415]
  CSF1 (129063699): macrophage colony-stimulating factor 1 [K05453]
  TNFSF11 (129081082): tumor necrosis factor ligand superfamily member 11 [K05473]
  FYN (129067708): tyrosine-protein kinase Fyn isoform X1 [K05703; EC 2.7.10.2]
  ATP2A3 (129072376): sarcoplasmic/endoplasmic reticulum calcium ATPase 3 isoform X1 [K05853; EC 7.2.2.10]
  ATP2A1 (129078083): sarcoplasmic/endoplasmic reticulum calcium ATPase 1 isoform X1 [K05853; EC 7.2.2.10]
  ATP2A2 (129087287): sarcoplasmic/endoplasmic reticulum calcium ATPase 2 [K05853; EC 7.2.2.10]
  SYK (129082351): tyrosine-protein kinase SYK isoform X1 [K05855; EC 2.7.10.2]
  LCK (129069029): tyrosine-protein kinase Lck [K05856; EC 2.7.10.2]
  PLCG2 (129075160): 1-phosphatidylinositol 4,5-bisphosphate phosphodiesterase gamma-2 [K05859; EC 3.1.4.11]
  CAMK4 (129083913): calcium/calmodulin-dependent protein kinase type IV isoform X1 [K05869; EC 2.7.11.17]
  CREB1 (129080390): cyclic AMP-responsive element-binding protein 1 isoform X1 [K05870]
  PPP3R2 (129079661): calcineurin subunit B type 2 [K06268]
  PPP3R1 (129081330): calcineurin subunit B type 1 [K06268]
  129082082: low affinity immunoglobulin gamma Fc receptor III [K06463]
  ITGB3 (129071582): integrin beta-3 isoform X1 [K06493]
  FCGR1A (129063716): high affinity immunoglobulin gamma Fc receptor I [K06498]
  129082463: leukocyte immunoglobulin-like receptor subfamily A member 5 [K06512]
  129082464: leukocyte immunoglobulin-like receptor subfamily A member 5 [K06512]
  129082471: LOW QUALITY PROTEIN: leukocyte immunoglobulin-like receptor subfamily A member 6 [K06512]
  129082476: LOW QUALITY PROTEIN: leukocyte immunoglobulin-like receptor subfamily B member 3 [K06512]
  129082483: leukocyte immunoglobulin-like receptor subfamily A member 6 [K06512]
  IKBKB (129064790): inhibitor of nuclear factor kappa-B kinase subunit beta isoform X1 [K07209; EC 2.7.11.10]
  IKBKG (129074378): NF-kappa-B essential modulator [K07210]
  LCP2 (129066488): lymphocyte cytosolic protein 2 [K07361]
  TEC (129077620): tyrosine-protein kinase Tec [K07364; EC 2.7.10.2]
  BTK (129069600): tyrosine-protein kinase BTK [K07370; EC 2.7.10.2]
  BLNK (129077072): B-cell linker protein [K07371]
  TYROBP (129083106): TYRO protein tyrosine kinase-binding protein isoform X1 [K07992]
  NOX1 (129069623): LOW QUALITY PROTEIN: NADPH oxidase 1 [K08008]
  129083060: cytochrome b-245 light chain [K08009]
  NCF2 (129081874): neutrophil cytosol factor 2 [K08010]
  NCF1 (129083412): neutrophil cytosol factor 1 [K08011]
  NCF4 (129071255): neutrophil cytosolic factor 4 [K08012]
  GAB2 (129072784): GRB2-associated-binding protein 2 [K08091]
  PPARG (129088213): peroxisome proliferator-activated receptor gamma isoform X1 [K08530]
  CYLD (129068206): ubiquitin carboxyl-terminal hydrolase CYLD isoform X1 [K08601; EC 3.4.19.12]
  JUNB (129062563): transcription factor JunB [K09028]
  FOSB (129082750): protein FosB [K09029]
  FOSL2 (129066663): fos-like antigen 2 [K09030]
  RELB (129082745): transcription factor RelB isoform X1 [K09253]
  SPI1 (129081512): transcription factor PU.1 isoform X1 [K09438]
  MITF (129088216): microphthalmia-associated transcription factor isoform X1 [K09455]
  JAK1 (129071023): tyrosine-protein kinase JAK1 [K11217; EC 2.7.10.2]
  TYK2 (129061567): non-receptor tyrosine-protein kinase TYK2 isoform X1 [K11219; EC 2.7.10.2]
  STAT1 (129065467): signal transducer and activator of transcription 1-alpha/beta isoform X1 [K11220]
  STAT2 (129075775): signal transducer and activator of transcription 2 [K11221]
  129082081: low affinity immunoglobulin gamma Fc receptor II-b [K12560]
  TGFB1 (129076675): transforming growth factor beta-1 proprotein [K13375]
  TGFB2 (129072973): transforming growth factor beta-2 proprotein isoform X1 [K13376]
  OSCAR (129081595): osteoclast-associated immunoglobulin-like receptor [K14377]
  TREM2 (129067029): triggering receptor expressed on myeloid cells 2 [K14378]
  ACP5 (129061570): tartrate-resistant acid phosphatase type 5 [K14379; EC 3.1.3.2]
  FHL2 (129080409): four and a half LIM domains protein 2 [K14380]
  SQSTM1 (129065002): sequestosome-1 isoform X1 [K14381]
  NFATC2 (129070613): nuclear factor of activated T-cells, cytoplasmic 2 isoform X1 [K17332]
  TMEM64 (129088154): transmembrane protein 64 [K26770]
